Multi-process regulation > calcium-dependent signalling > SnRK2-interacting calcium sensor activities > SRC2-clade calcium sensor
Sorghum bicolor, MapMan bin assignment (PLAZA 5.0)

Identifier: 27.7.3.4
Parent bin: Multi-process regulation > calcium-dependent signalling > SnRK2-interacting calcium sensor activities

Genes assigned to this bin (6):
LOC8055199 LOC8064044 LOC8077055 LOC8055859 Sobic.003G440100 LOC8055200
